Tight junction - Pantherophis guttatus (corn snake)
KEGG pathway pgut04530
Organism: Pantherophis guttatus (corn snake) (Eukaryotes > Animals > Reptiles > Squamata)
Genes are placed on KEGG's reference pathway by orthology. The organism may not use every step.
Class: Cellular Processes > Cellular community - eukaryotes

[Interactions and regulation (reference wiring, genes placed by orthology)]
  CDC42 activates PARD6B/PARD6G.
  PARD6B/PARD6G binds PALS1 and PRKCI/PRKCZ.
  PRKCI/PRKCZ binds AMOT/AMOTL1/AMOTL2.
  PRKCI/PRKCZ activates PARD3 and LLGL1/LLGL2/117660507 [LLGL] by phosphorylation.
  AMOT/AMOTL1/AMOTL2 inhibits ARHGAP17.
  ARHGAP17 inhibits CDC42 and RAC1.
  PARD3 inhibits TIAM1.
  TIAM1 activates RAC1.
  LLGL1/LLGL2/117660507 [LLGL] binds DLG1 and SCRIB.
  PALS1 binds MPP4, PATJ and MPDZ.
  PATJ binds AMOT/AMOTL1/AMOTL2.
  MPDZ binds AMOT/AMOTL1/AMOTL2.
  CDKL3 group (CDKL3, PPP2CB, PPP2R1A, PPP2R2B, PPP2R2C, PPP2R2D, PPP2R2A, 132711007 [PPP2R2], 132711962 [PPP2R2]) inhibits PRKCI/PRKCZ by dephosphorylation.
  NF2/117667546 [NF2] inhibits AMOT/AMOTL1/AMOTL2.
  CLDN12 group (CLDN12, CLDN14, CLDN7, CLDN19, CLDN23, CLDN10, CLDN4, CLDN16, CLDN1, CLDN25, CLDN5, CLDN11, CLDN18, CLDN2, CLDN15, 117654609 [CLDN], 117656721 [CLDN], 117656819 [CLDN], 117659115 [CLDN], 117659758 [CLDN], 117667563 [CLDN], 117667566 [CLDN], 117669179 [CLDN], 117669180 [CLDN], 117675987 [CLDN], 117678566 [CLDN]) binds CLDN12 group.
  CLDN12 group binds TJP3, PARD3 and TJP1.
  TJP3 binds PATJ.
  TJP1 binds TJAP1.
  TJAP1 binds the complex of DLG3 + DLG2.
  TJP1 binds CGN and CGNL1.
  CGN activates GATA4.
  CGN inhibits ARHGEF2.
  ARHGEF2 activates RHOA/117675384 [RHOA].
  RHOA/117675384 [RHOA] activates GATA4.
  GATA4 induces expression of CLDN12 group.
  CGNL1 inhibits ARHGEF2.
  OCLN/117670590 [OCLN] binds OCLN/117670590 [OCLN].
  OCLN/117670590 [OCLN] binds PARD3 and TJP1.
  F11R group (F11R, JAM2, JAM3, 132711925 [F11R]) binds F11R group.
  F11R group binds PARD3 and TJP1.
  POPDC1 binds POPDC1.
  POPDC1 binds TJP1.
  NEDD4L ubiquitinates DLG3.
  117674761 [MARVELD3] binds 117674761 [MARVELD3].
  117674761 [MARVELD3] inhibits MAP3K1.
  MAP3K1 activates MAPK9 group (MAPK9, MAPK8, MAPK10, 132710426 [JNK]) by phosphorylation.
  MAPK9 group activates JUN by phosphorylation.
  CFTR binds TJP1 and NHERF1.
  NHERF1 binds EZR/RDX/MSN.
  EZR/RDX/MSN binds ACTG1/ACTB.
  HSPA4 inhibits TJP1.
  The complex of CDK4 + SYMPK binds CDK4.
  The complex of CDK4 + SYMPK activates CCND1.
  The complex of CDK4 + SYMPK induces expression of PCNA.
  The complex of CDK4 + SYMPK represses expression of ERBB2 and RUNX1.
  Calcium cation activates MAP3K5.
  MAP3K5 activates MAP2K7.
  MAP2K7 activates MAPK9 group.
  MAPK9 group activates SRC.
  SRC activates TJP1 and OCLN/117670590 [OCLN] by phosphorylation.
  PRKCE activates EZR/RDX/MSN by phosphorylation.
  TJP1 binds CTTN/117656815 [CTTN] and VASP.
  CGN binds ARHGEF18.
  ARHGEF18 activates RHOA/117675384 [RHOA].
  ARHGEF18 binds PATJ.
  RHOA/117675384 [RHOA] activates ROCK1/ROCK2.
  ROCK1/ROCK2 activates MYL2.
  CTTN/117656815 [CTTN] binds ACTR2 group (ACTR2, ACTR3B, ACTR3, ARPC5L, ARPC5, ARPC4, ARPC3, ARPC1B, ARPC1A, ARPC2), ACTG1/ACTB and WHAMM/WAS.
  CDKL3 group inhibits OCLN/117670590 [OCLN] by dephosphorylation.
  The complex of ACTR2 group + ACTG1/ACTB + WHAMM/WAS binds ACTR2 group.
  PARD3 activates PATJ.
  RAB13 inhibits PRKACA/PRKACB.
  PRKACA/PRKACB activates VASP by phosphorylation.
  IGSF5 binds IGSF5.
  IGSF5 binds MAGI1.
  MAGI1 binds SYNPO and ACTN1/ACTN4.
  ACTN1/ACTN4 binds MICALL2.
  MICALL2 binds RAB8A/RAB8B and RAB13.
  PRKCI/PRKCZ binds PARD6B/PARD6G.
  PRKCI/PRKCZ activates STK11 by phosphorylation.
  STK11 activates PRKAA2 group (PRKAA2, PRKAA1, PRKAB1, PRKAB2, PRKAG2, PRKAG1, PRKAG3) by phosphorylation.
  STK11 activates ARHGEF18.
  PRKAA2 group indirectly activates MYL2 by phosphorylation.
  MYL2 activates MYH9 group (MYH9, MYH10, MYL6, MYL9, MYL12B, 117666722 [MYH9s], 117679487 [MYH9s], 117662752 [MYL6]).
  ACTG1/ACTB binds SYNPO and ACTN1/ACTN4.
  OCEL1/MARVELD2 binds OCEL1/MARVELD2.
  OCEL1/MARVELD2 binds TJP1 and TUBA1B group (TUBA1B, 117655924 [TUBA], 117655946 [TUBA], 117658745 [TUBA], 117662868 [TUBA], 117662869 [TUBA], 117663731 [TUBA], 117675282 [TUBA], 117675283 [TUBA], 117678417 [TUBA]).
  TUBA1B group activates CDC42.
  CDC42 activates WHAMM/WAS.
  WHAMM/WAS binds ACTR2 group and ACTG1/ACTB.
  ACTR2 group binds ACTG1/ACTB.
  TJP1 binds TUBA1B group.
  F11R/132711925 [F11R] binds F11R/132711925 [F11R].
  F11R/132711925 [F11R] binds AFDN.
  AFDN binds TJP1/TJP2 and RAP1A.
  RAP1A indirectly activates ITGB1.
  TJP1/TJP2 binds RAPGEF2.
  RAPGEF2 activates RAP2C.
  RAP2C inhibits RHOA/117675384 [RHOA].
  F11R/132711925 [F11R] binds RAPGEF6 and TJP1/TJP2.
  RAPGEF6 activates RAP1A.

[Genes]
  CDK4 (117662680): cyclin-dependent kinase 4 [K02089; EC 2.7.11.22]
  PPP2R1A (117675879): serine/threonine-protein phosphatase 2A 65 kDa regulatory subunit A alpha isoform [K03456]
  PARD3 (117655294): partitioning defective 3 homolog isoform X1 [K04237]
  PRKACA (117659081): cAMP-dependent protein kinase catalytic subunit alpha [K04345; EC 2.7.11.11]
  PRKACB (117677128): cAMP-dependent protein kinase catalytic subunit beta isoform X1 [K04345; EC 2.7.11.11]
  RAP1A (117663826): Ras-related protein Rap-1A [K04353]
  PPP2R2B (117656997): serine/threonine-protein phosphatase 2A 55 kDa regulatory subunit B beta isoform isoform X1 [K04354]
  PPP2R2C (117669957): serine/threonine-protein phosphatase 2A 55 kDa regulatory subunit B gamma isoform-like [K04354]
  PPP2R2D (117676742): serine/threonine-protein phosphatase 2A 55 kDa regulatory subunit B delta isoform isoform X1 [K04354]
  PPP2R2A (117676986): serine/threonine-protein phosphatase 2A 55 kDa regulatory subunit B alpha isoform [K04354]
  132711007: LOW QUALITY PROTEIN: serine/threonine-protein phosphatase 2A 55 kDa regulatory subunit B gamma isoform-like [K04354]
  132711962: serine/threonine-protein phosphatase 2A 55 kDa regulatory subunit B alpha isoform-like [K04354]
  CDKL3 (117656049): serine\/threonine-protein phosphatase 2A catalytic subunit alpha isoform isoform X1 [K04382; EC 3.1.3.16]
  PPP2CB (117661726): serine\/threonine-protein phosphatase 2A catalytic subunit beta isoform [K04382; EC 3.1.3.16]
  RAC1 (117678086): ras-related C3 botulinum toxin substrate 1 [K04392]
  CDC42 (117659748): cell division control protein 42 homolog isoform X1 [K04393]
  MAP3K1 (117679202): mitogen-activated protein kinase kinase kinase 1 [K04416; EC 2.7.11.25]
  MAP3K5 (117666295): mitogen-activated protein kinase kinase kinase 5 [K04426; EC 2.7.11.25]
  MAP2K7 (117658997): dual specificity mitogen-activated protein kinase kinase 7 isoform X1 [K04431; EC 2.7.12.2]
  MAPK9 (117655531): mitogen-activated protein kinase 9 isoform X1 [K04440; EC 2.7.11.24]
  MAPK8 (117664553): mitogen-activated protein kinase 8 isoform X1 [K04440; EC 2.7.11.24]
  MAPK10 (117678928): mitogen-activated protein kinase 10 isoform X1 [K04440; EC 2.7.11.24]
  132710426: mitogen-activated protein kinase 8 isoform X1 [K04440; EC 2.7.11.24]
  JUN (117664293): transcription factor Jun [K04448]
  CCND1 (117665432): G1/S-specific cyclin-D1 [K04503]
  117675384: transforming protein RhoA-like [K04513]
  RHOA (117679240): transforming protein RhoA [K04513]
  ROCK1 (117672689): rho-associated protein kinase 1 isoform X1 [K04514; EC 2.7.11.39]
  PCNA (117673388): proliferating cell nuclear antigen [K04802]
  CACNA1D (117677102): voltage-dependent calcium channel L type alpha-1D [K04851]
  CFTR (117673597): cystic fibrosis transmembrane conductance regulator [K05031; EC 5.6.1.6]
  ERBB2 (117664667): receptor tyrosine-protein kinase erbB-2 [K05083; EC 2.7.10.1]
  MAGI1 (117679021): atrophin-1 interacting protein 3 (BAI1-associated protein 1) [K05631]
  ACTG1 (117662974): actin, cytoplasmic 2 [K05692]
  ACTB (117676791): actin, cytoplasmic 1 [K05692]
  ACTN1 (117665578): alpha-actinin-1 isoform X4 [K05699]
  ACTN4 (117677716): alpha-actinin-4 isoform X1 [K05699]
  TJP1 (117660989): LOW QUALITY PROTEIN: tight junction protein ZO-1 [K05701]
  AFDN (117672050): afadin [K05702]
  SRC (117663550): proto-oncogene tyrosine-protein kinase Src isoform X1 [K05704; EC 2.7.10.2]
  ITGB1 (117655280): integrin beta-1 isoform X1 [K05719]
  TIAM1 (117673548): rho guanine nucleotide exchange factor TIAM1 isoform X1 [K05731]
  WAS (117675423): LOW QUALITY PROTEIN: actin nucleation-promoting factor WAS [K05747]
  ARPC5L (117658397): actin-related protein 2/3 complex subunit 5-like protein [K05754]
  ARPC5 (117661114): actin-related protein 2/3 complex subunit 5 [K05754]
  ARPC4 (117673987): actin-related protein 2/3 complex subunit 4 [K05755]
  ARPC3 (117672148): actin-related protein 2/3 complex subunit 3 [K05756]
  ARPC1B (117676785): actin-related protein 2/3 complex subunit 1B [K05757]
  ARPC1A (117676786): actin-related protein 2/3 complex subunit 1A [K05757]
  ARPC2 (117668051): actin-related protein 2/3 complex subunit 2 [K05758]
  RDX (117661144): LOW QUALITY PROTEIN: radixin [K05762]
  MSN (117676036): moesin [K05763]
  PRKCI (117678198): protein kinase C iota type [K06069; EC 2.7.11.13]
  117654609: claudin-22-like [K06087]
  CLDN12 (117655305): claudin-12 [K06087]
  117656721: claudin-17-like [K06087]
  117656819: claudin-8-like [K06087]
  CLDN14 (117657319): claudin-14 [K06087]
  CLDN7 (117658685): claudin-7 [K06087]
  117659115: claudin-34-like [K06087]
  117659758: claudin-16-like [K06087]
  CLDN19 (117660422): claudin-19 [K06087]
  CLDN23 (117661735): claudin-23 [K06087]
  CLDN10 (117665534): claudin-10 isoform X1 [K06087]
  117667563: claudin-3-like [K06087]
  CLDN4 (117667564): claudin-4 [K06087]
  117667566: claudin-4-like [K06087]
  117669179: claudin-9-like [K06087]
  117669180: claudin-4-like [K06087]
  CLDN16 (117669817): claudin-16 [K06087]
  CLDN1 (117669823): claudin-1 [K06087]
  CLDN25 (117670231): putative claudin-25 [K06087]
  117675987: claudin-4-like [K06087]
  CLDN5 (117676372): claudin-5 [K06087]
  CLDN11 (117678196): claudin-11 [K06087]
  117678566: claudin-15-like [K06087]
  CLDN18 (117678833): claudin-18 [K06087]
  CLDN2 (117679666): claudin-2 [K06087]
  CLDN15 (117679682): claudin-15 isoform X1 [K06087]
  117670590: occludin-like [K06088]
  OCLN (117679333): occludin [K06088]
  F11R (117656786): junctional adhesion molecule A [K06089]
  132711925: junctional adhesion molecule A-like [K06089]
  PALS1 (117665554): protein PALS1 isoform X1 [K06091]
  PATJ (117664310): InaD-like protein [K06092]
  PARD6B (117663556): partitioning defective protein 6 [K06093]
  PARD6G (117672560): partitioning defective protein 6 [K06093]
  117660507: LLGL scribble cell polarity complex component 2 isoform X1 [K06094]
  LLGL1 (117679518): lethal(2) giant larvae protein homolog 1 isoform X1 [K06094]
  LLGL2 (132708902): LLGL scribble cell polarity complex component 2 isoform X1 [K06094]
  MPDZ (117661510): multiple PDZ domain protein [K06095]
  TJP3 (117668563): tight junction protein 3 [K06097]
  TJP2 (117661462): tight junction protein 2 [K06098]
  SYMPK (117677743): symplekin [K06100]
  CGN (117670153): cingulin [K06102]
  AMOTL1 (117660625): angiomotin like [K06104]
  AMOTL2 (117678467): angiomotin like [K06104]
  TJAP1 (117671864): tight junction protein 4 [K06105]
  117656815: src substrate cortactin-like isoform X1 [K06106]
  CTTN (117665441): src substrate cortactin isoform X1 [K06106]
  RAB13 (117657964): ras-related protein Rab-13 [K06109]
  VASP (117677806): vasodilator-stimulated phosphoprotein isoform X1 [K06274]
  JAM2 (117671662): junctional adhesion molecule 2 [K06735]
  JAM3 (117668226): junctional adhesion molecule 3 [K06785]
  IGSF5 (117669480): junctional adhesion molecule 4 [K06786]
  PRKAA2 (117664283): 5'-AMP-activated protein kinase catalytic subunit alpha-2 isoform X1 [K07198; EC 2.7.11.31]
  PRKAA1 (117679145): 5'-AMP-activated protein kinase catalytic subunit alpha-1 isoform X1 [K07198; EC 2.7.11.31]
  PRKAB1 (117659630): 5'-AMP-activated protein kinase, regulatory beta subunit [K07199]
  PRKAB2 (117661258): 5'-AMP-activated protein kinase, regulatory beta subunit [K07199]
  PRKAG2 (117654828): 5'-AMP-activated protein kinase, regulatory gamma subunit [K07200]
  PRKAG1 (117662751): 5'-AMP-activated protein kinase, regulatory gamma subunit [K07200]
  PRKAG3 (117675271): 5'-AMP-activated protein kinase, regulatory gamma subunit [K07200]
  STK11 (117668633): serine/threonine-protein kinase STK11 isoform X1 [K07298; EC 2.7.11.1]
  117655924: tubulin alpha-8 chain-like [K07374]
  117655946: tubulin alpha-8 chain [K07374]
  117658745: LOW QUALITY PROTEIN: tubulin alpha-3 chain [K07374]
  TUBA1B (117662867): tubulin alpha-1B chain [K07374]
  117662868: tubulin alpha-1A chain [K07374]
  117662869: tubulin alpha-1C chain [K07374]
  117663731: tubulin alpha-8 chain [K07374]
  117675282: tubulin alpha-8 chain-like [K07374]
  117675283: tubulin alpha-1D chain isoform X1 [K07374]
  117678417: tubulin alpha-3 chain [K07374]
  RAP2C (117679602): Ras-related protein Rap-2C [K07839]
  RAB8A (117677392): ras-related protein Rab-8A [K07901]
  RAB8B (117660965): ras-related protein Rab-8B [K07902]
  EZR (117672095): ezrin [K08007]
  RAPGEF2 (117674702): Rap guanine nucleotide exchange factor 2 [K08018]
  RAPGEF6 (117656157): Rap guanine nucleotide exchange factor 6 [K08020]
  RUNX1 (117678673): runt-related transcription factor 1 [K08367]
  GATA4 (117667724): transcription factor GATA-4 [K09183]
  HSPA4 (117656559): heat shock 70kDa protein 4 [K09489]
  MYL2 (117672242): myosin regulatory light chain 2, ventricular/cardiac muscle isoform [K10351]
  MYH9 (117655414): myosin-9 [K10352]
  MYH10 (117659887): myosin-10 isoform X1 [K10352]
  117666722: myosin-10-like isoform X1 [K10352]
  117679487: myosin-11 isoform X1 [K10352]
  DLG2 (117663898): disks large homolog 2 [K12075]
  DLG1 (117669846): disks large protein 1 [K12076]
  117662752: myosin light polypeptide 6-like [K12751]
  MYL6 (117662753): myosin light polypeptide 6 isoform X1 [K12751]
  MYL9 (117663663): myosin regulatory light polypeptide 9 [K12755]
  MYL12B (117672672): myosin regulatory light chain 12B isoform X1 [K12757]
  ARHGEF2 (117671342): rho guanine nucleotide exchange factor 2 isoform X1 [K12791]
  NEDD4L (117680023): E3 ubiquitin-protein ligase NEDD4-like isoform X1 [K13305; EC 2.3.2.26]
  NHERF1 (117660544): sodium/hydrogen exchange regulatory cofactor NHE-RF1 [K13365]
  SCRIB (117666964): protein scribble [K16175]
  117667546: merlin-like [K16684]
  NF2 (117670739): LOW QUALITY PROTEIN: merlin [K16684]
  AMOT (117676023): angiomotin [K16819]
  ACTR2 (117674448): actin-related protein 2 [K17260]
  OCEL1 (117670587): occludin\/ELL domain-containing protein 1 [K17291]
  MARVELD2 (117679334): MARVEL domain-containing protein 2 [K17291]
  ROCK2 (117674233): rho-associated protein kinase 2 isoform X2 [K17388; EC 2.7.11.39]
  PRKCE (117671626): protein kinase C epsilon type isoform X1 [K18050; EC 2.7.11.13]
  ACTR3B (117654824): actin-related protein 3B isoform X1 [K18584]
  ACTR3 (117669386): actin-related protein 3 [K18584]
  PRKCZ (117675831): protein kinase C zeta type isoform X1 [K18952; EC 2.7.11.13]
  WHAMM (117675719): WASP homolog-associated protein with actin, membranes and microtubules [K20479]
  ARHGAP17 (117667325): rho GTPase-activating protein 17 isoform X1 [K20638]
  ARHGEF18 (117677416): rho guanine nucleotide exchange factor 18 isoform X1 [K21066]
  MICALL2 (117679545): MICAL-like protein 2 isoform X1 [K21068]
  DLG3 (117679620): disks large homolog 3 isoform X4 [K21098]
  117674761: MARVEL domain-containing protein 3 [K21099]
  POPDC1 (117660810): blood vessel epicardial substance [K21108]
  MPP4 (117673482): MAGUK p55 subfamily member 4 isoform X1 [K21109]
  CGNL1 (117660942): cingulin-like protein 1 [K21110]
  SYNPO (117655172): synaptopodin [K21112]
